A KEGG organism pathway
Organism: Pseudomonas cremoricolorata (Prokaryotes > Bacteria > other Gammaproteobacteria > Pseudomonas)
Derived from the reference map by orthology, which does not show that the pathway is active here.

Reaction sequence 1 (genes listed for only part of it):
1. L-Glutamate => 4-Aminobutanoate. Reaction R00261. No gene is listed for this step.
2. 4-Aminobutanoate <=> Succinate semialdehyde. 4-Aminobutanoate + 2-Oxoglutarate <=> Succinate semialdehyde + L-Glutamate (R01648, EC 2.6.1.19). Catalysed by 4-aminobutyrate aminotransferase: LK03_20400; 5-aminovalerate/4-aminobutyrate aminotransferase: LK03_05160.
3. Succinate semialdehyde => Succinate. Succinate semialdehyde + NAD+ + H2O <=> Succinate + NADH + H+ (R00713, EC 1.2.1.16, 1.2.1.24). Catalysed by succinate-semialdehyde dehydrogenase / glutarate-semialdehyde dehydrogenase: gabD (LK03_05165); succinate-semialdehyde dehydrogenase: LK03_17615. Alternatively: Succinate semialdehyde + NADP+ + H2O <=> Succinate + NADPH + H+ (R00714, EC 1.2.1.16, 1.2.1.79). Catalysed by succinate-semialdehyde dehydrogenase / glutarate-semialdehyde dehydrogenase: gabD; succinate-semialdehyde dehydrogenase: LK03_17615.

Reaction sequence 2 (genes listed for only part of it):
1. Acetyl-CoA <=> Acetoacetyl-CoA. 2 Acetyl-CoA <=> CoA + Acetoacetyl-CoA (R00238, EC 2.3.1.9). Catalysed by acetyl-CoA C-acetyltransferase: LK03_08665, LK03_09680, LK03_14335.
2. Acetoacetyl-CoA + Acetyl-CoA => (S)-3-Hydroxy-3-methylglutaryl-CoA. Reaction R01978. No gene is listed for this step.
3. (S)-3-Hydroxy-3-methylglutaryl-CoA => Acetoacetate + Acetyl-CoA. (S)-3-Hydroxy-3-methylglutaryl-CoA <=> Acetyl-CoA + Acetoacetate (R01360, EC 4.1.3.4). Catalysed by hydroxymethylglutaryl-CoA lyase: LK03_00095, LK03_18755.
4. Acetoacetate <=> (R)-3-Hydroxybutanoate. (R)-3-Hydroxybutanoate + NAD+ <=> Acetoacetate + NADH + H+ (R01361, EC 1.1.1.30). Catalysed by 3-hydroxybutyrate dehydrogenase: LK03_16665.
5. From the product of step 3: Acetoacetate => Acetone. Reaction R01366. No gene is listed for this step.

Further reactions:
Acetoacetate <=> Acetoacetyl-CoA. Succinyl-CoA + Acetoacetate <=> Succinate + Acetoacetyl-CoA (R00410, EC 2.8.3.5). Catalysed by 3-oxoacid CoA-transferase subunit A: LK03_18705; 3-oxoacid CoA-transferase subunit B: LK03_18700.
Acetoacetate => Acetoacetyl-CoA. ATP + Acetoacetate + CoA <=> AMP + Diphosphate + Acetoacetyl-CoA (R01357, EC 6.2.1.16). Catalysed by acetoacetyl-CoA synthetase: LK03_16660.
Succinate <=> Fumarate. Quinone + Succinate <=> Hydroquinone + Fumarate (R02164, EC 1.3.5.1). Catalysed by succinate dehydrogenase flavoprotein subunit: sdhA (LK03_14060); succinate dehydrogenase iron-sulfur subunit: sdhB (LK03_14065); succinate dehydrogenase cytochrome b subunit: LK03_14050; succinate dehydrogenase membrane anchor subunit: LK03_14055.
Pyruvate => (S)-2-Acetolactate. (S)-2-Acetolactate + CO2 <=> 2 Pyruvate (R00226, EC 2.2.1.6). Catalysed by acetolactate synthase I/II/III large subunit: LK03_00430, LK03_02435, LK03_20530; acetolactate synthase I/III small subunit: ilvH (LK03_02430).
Butanoyl-CoA => Crotonoyl-CoA. Butanoyl-CoA + FAD <=> FADH2 + Crotonoyl-CoA (R01175, EC 1.3.8.1). Catalysed by butyryl-CoA dehydrogenase: LK03_14340.
Crotonoyl-CoA => Butanoyl-CoA. Butanoyl-CoA + NAD+ <=> Crotonoyl-CoA + NADH + H+ (R01171, EC 1.3.1.44). Catalysed by enoyl-[acyl-carrier protein] reductase / trans-2-enoyl-CoA reductase (NAD+): LK03_09685.
Crotonoyl-CoA <=> (S)-3-Hydroxybutanoyl-CoA. (S)-3-Hydroxybutanoyl-CoA <=> Crotonoyl-CoA + H2O (R03026, EC 4.2.1.17). Catalysed by enoyl-CoA hydratase: LK03_14345; 3-hydroxyacyl-CoA dehydrogenase / enoyl-CoA hydratase / 3-hydroxybutyryl-CoA epimerase / enoyl-CoA isomerase: fadB (LK03_19995).
(S)-3-Hydroxybutanoyl-CoA <=> Acetoacetyl-CoA. (S)-3-Hydroxybutanoyl-CoA + NAD+ <=> Acetoacetyl-CoA + NADH + H+ (R01975, EC 1.1.1.35). Catalysed by 3-hydroxyacyl-CoA dehydrogenase / enoyl-CoA hydratase / 3-hydroxybutyryl-CoA epimerase / enoyl-CoA isomerase: fadB.
(S)-3-Hydroxybutanoyl-CoA <=> (R)-3-Hydroxybutanoyl-CoA (R03276, EC 5.1.2.3). Catalysed by 3-hydroxyacyl-CoA dehydrogenase / enoyl-CoA hydratase / 3-hydroxybutyryl-CoA epimerase / enoyl-CoA isomerase: fadB.
(R)-3-Hydroxybutanoyl-CoA <=> Crotonoyl-CoA. (R)-3-Hydroxybutanoyl-CoA <=> Crotonoyl-CoA + H2O (R03027, EC 4.2.1.55). Catalysed by 3-hydroxybutyryl-CoA dehydratase: LK03_00340.
(R)-3-Hydroxybutanoyl-CoA <=> Poly-beta-hydroxybutyrate. n (R)-3-Hydroxybutanoyl-CoA <=> Poly-beta-hydroxybutyrate + n CoA (R04254, EC 2.3.1.304). Catalysed by poly[(R)-3-hydroxyalkanoate] polymerase subunit PhaC: LK03_03705.
2-Hydroxyglutarate <=> 2-Hydroxyglutaryl-CoA. Acetyl-CoA + 2-Hydroxyglutarate <=> Acetate + 2-Hydroxyglutaryl-CoA (R04000, EC 2.8.3.12). Catalysed by glutaconate CoA-transferase, subunit A: LK03_01295; glutaconate CoA-transferase, subunit B: LK03_01290.
Succinyl-CoA <=> Succinate. Succinyl-CoA + Acetate <=> Acetyl-CoA + Succinate (R10343, EC 2.8.3.18). Catalysed by succinyl-CoA:acetate CoA-transferase: LK03_06710.

Compounds on the reference map, across all species:
Pyruvate; Acetyl-CoA; L-Glutamate; 2-Oxoglutarate; Succinate; Succinyl-CoA; Fumarate; Methanol; Butanoyl-CoA; Acetoacetate; Acetone; Succinate semialdehyde; Butanoic acid; Acetoacetyl-CoA; 4-Aminobutanoate; (S)-3-Hydroxy-3-methylglutaryl-CoA; (R)-Malate; Diacetyl; (R)-Acetoin; Crotonoyl-CoA; 4-Hydroxybutanoic acid; (R)-3-Hydroxybutanoate; (S)-3-Hydroxybutanoyl-CoA; Maleic acid; Butanal; (S)-Acetoin; Propan-2-ol; Vinylacetyl-CoA; Glutaconyl-1-CoA; Butanoylphosphate; 2-Hydroxyglutarate; (R,R)-Butane-2,3-diol; (S,S)-Butane-2,3-diol; 2-Hydroxyglutaryl-CoA; (R)-3-Hydroxybutanoyl-CoA; (R)-3-((R)-3-Hydroxybutanoyloxy)butanoate; (S)-2-Acetolactate; 1-Butanol; Poly-beta-hydroxybutyrate; 3-Butynoate; 3-Butyn-1-al; 3-Butyn-1-ol; 4-Hydroxybutyryl-CoA; Methyl acetate; meso-2,3-Butanediol; Propane; Butane

This pathway is Butanoate metabolism - Pseudomonas cremoricolorata.
KEGG pathway psw00650
Class: Metabolism > Carbohydrate metabolism

Related pathways:
Glycolysis / Gluconeogenesis; Citrate cycle (TCA cycle); Alanine, aspartate and glutamate metabolism; Arginine and proline metabolism; Pyruvate metabolism; Vitamin B6 metabolism
